Secondary metabolism > terpenoids > mevalonate pathway
Beta vulgaris, MapMan bin assignment (PLAZA 5.0)

Identifier: 9.1.1
Parent bin: Secondary metabolism > terpenoids
Child terms with annotated genes: Secondary metabolism > terpenoids > mevalonate pathway > acetyl-CoA C-acyltransferase (2); Secondary metabolism > terpenoids > mevalonate pathway > 3-hydroxy-3-methylglutaryl-CoA synthase (1); Secondary metabolism > terpenoids > mevalonate pathway > 3-hydroxy-3-methylglutaryl-CoA reductase (1); Secondary metabolism > terpenoids > mevalonate pathway > mevalonate kinase (1); Secondary metabolism > terpenoids > mevalonate pathway > phosphomevalonate kinase (1); Secondary metabolism > terpenoids > mevalonate pathway > mevalonate diphosphate decarboxylase (1); Secondary metabolism > terpenoids > mevalonate pathway > isopentenyl diphosphate isomerase (1)

Secondary metabolism > terpenoids > mevalonate pathway > acetyl-CoA C-acyltransferase (2):
EL10Ac4g07552 EL10Ac9g22667

Secondary metabolism > terpenoids > mevalonate pathway > 3-hydroxy-3-methylglutaryl-CoA synthase (1):
EL10Ac5g12715

Secondary metabolism > terpenoids > mevalonate pathway > 3-hydroxy-3-methylglutaryl-CoA reductase (1):
EL10Ac9g21559

Secondary metabolism > terpenoids > mevalonate pathway > mevalonate kinase (1):
EL10Ac4g09340

Secondary metabolism > terpenoids > mevalonate pathway > phosphomevalonate kinase (1):
EL10Ac5g11993

Secondary metabolism > terpenoids > mevalonate pathway > mevalonate diphosphate decarboxylase (1):
EL10Ac5g12977

Secondary metabolism > terpenoids > mevalonate pathway > isopentenyl diphosphate isomerase (1):
EL10Ac4g09961
